Organism: Brassica oleracea

Inferred computationally, by protein orthology, from the curated rice pathway; names of forms and residue numbers follow that pathway's proteins.

Steps (the source gives no order):

Step 1: (22alpha)-hydroxy-campest-4-en-3-one+NADPH->(22alpha)-hydroxy-5alpha-campestan-3-one+NADP+
Inputs: (22alpha)-hydroxy-campest-4-en-3-one + NADPH + H+
Outputs: (22alpha)-hydroxy-5alpha-campestan-3-one + NADP+
Location: cytosol
Catalyst: 3-oxo-5-alpha-steroid 4-dehydrogenase, 3-oxo-5-alpha-steroid 4-dehydrogenase activity (EC 1.3.99.5)
Where:
  (22alpha)-hydroxy-campest-4-en-3-one = (22S)-22-hydroxycampest-4-en-3-one
  (22alpha)-hydroxy-5alpha-campestan-3-one = (5alpha,22S,24R)-22-hydroxyergostan-3-one
  3-oxo-5-alpha-steroid 4-dehydrogenase = any of LOC106342103, Homologues of 3-oxo-5-alpha-steroid 4-dehydrogenase (LOC_OS01G05670.1), Homologues of 3-oxo-5-alpha-steroid 4-dehydrogenase (LOC_OS04G48750.1), Homologues of 3-oxo-5-alpha-steroid 4-dehydrogenase (LOC_OS07G06800.1)
  Homologues of 3-oxo-5-alpha-steroid 4-dehydrogenase (LOC_OS01G05670.1) = any of Bo6g069570, LOC106312603
  Homologues of 3-oxo-5-alpha-steroid 4-dehydrogenase (LOC_OS04G48750.1) = any of Bo3g091410, LOC106333812, LOC106304466
  Homologues of 3-oxo-5-alpha-steroid 4-dehydrogenase (LOC_OS07G06800.1) = any of LOC106327581, Bo9g163590, LOC106331785

Step 2: campest-4-en-3-one+NADPH->(5alpha)-campestan-3-one+NADP+
Inputs: campest-4-en-3-one + NADPH + H+
Outputs: (5alpha)-campestan-3-one + NADP+
Location: cytosol
Catalyst: LOC106342103, oxidoreductase activity, acting on the CH-CH group of donors, NAD or NADP as acceptor (EC 1.3.1)

Participating genes (9): Bo3g091410, Bo6g069570, Bo9g163590, LOC106304466, LOC106312603, LOC106327581, LOC106331785, LOC106333812, LOC106342103

These steps make up the pathway: Brassinosteroid biosynthesis II
Plant Reactome R-BOL-1119456; GO: brassinosteroid biosynthetic process (GO:0016132)

Parent pathway: Hormone signaling, transport, and metabolism